# Glycoside Hydrolase family GH13_6

CAZy family.
Mechanism: Retaining a
Clan: GH-H
3D Structure Status: ( β / α ) 8 barrel
Catalytic Nucleophile/Base: Asp (experimental)
Catalytic Proton Donor: Glu (experimental)
Note: New: many members have been assigned to subfamilies as described by Stam et al. (2006) Protein Eng Des Sel. 19, 555-562 (PMID: 17085431)

Activities (name, then the residues and bonds around the reacting bond, then the reactant):
EC 3.2.1.1: amylose endo-a-1,4-glucosidase aDGlcp 1,4 aDGlcp 1,4 aDGlcp 1,4 aDGlcp H2O
EC 3.2.1.98: amylose exo-a-1,4-glucohexaosidase [(aDGlcp)5 1,4 aDGlcp 1,4 aDGlcp 1,4 aDGlcp H2O
Characterized enzymes:
maltohexaose-forming α-amylase (AmyM), EC 3.2.1.98 - Corallococcus sp. EGB; GenBank AII00648.1; UniProt A0A076EBZ6
α-amylase, partial (Amy1), EC 3.2.1.1 - Massilia timonae CTI-57; GenBank QPA20011.1; UniProt A0A873P8R1
α-amylase (AtAmy1;At4g25000) (apoplast), EC 3.2.1.1 - Arabidopsis thaliana; GenBank CAB36742.1; UniProt A0A178US39, Q8LBS5, Q8VZ56, Q9SW26
α-amylase 1 (Amy1;Amy1.1), EC 3.2.1.1 - Hordeum vulgare; GenBank AAA32929.1; UniProt P00693, Q40017; PDB 1HT6, 1P6W, 1RP8, 1RP9, 1RPK, 2QPS, 2QPU, 3BSG, 3BSH
α-amylase 2 (Amy2), EC 3.2.1.1 - Hordeum vulgare; GenBank CAA33298.1; UniProt P04063, Q40015; PDB 1AMY, 1AVA, 1BG9
α-amylase (Amy1;Amy), EC 3.2.1.1 - Hordeum vulgare subsp. vulgare; GenBank CAA72143.1; UniProt O04964
α-amylase (MAmy), EC 3.2.1.1 - Musa acuminata; GenBank AAO11776.1; UniProt J7GWN9, Q8GUR0, Q8LJQ6
α-amylase 1A / I-1 (α-Amy7;RAmy1A;Amy1.1;AmyI-1;Os02g0765600), EC 3.2.1.1 - Oryza sativa Japonica Group; GenBank BAF10134.1; UniProt B7ES61, P17654, Q0DXA4; PDB 3WN6
α-amylase (RAmy3A;Os09g0457400), EC 3.2.1.1 - Oryza sativa Japonica Group; GenBank CAA39776.1; UniProt P27932, Q0J184
α-amylase 2A (RAmy2A;Amy2A;Os06g0713800), EC 3.2.1.1 - Oryza sativa Japonica Group; GenBank BAD54103.1; UniProt B7E3X5, Q0D9J1
α-amylase 3E / II-3 (α-Amy8;AmyII-3;RAmy3E;Amy1.4;Os08g0473600), EC 3.2.1.1 - Oryza sativa Japonica Group; GenBank BAD09334.1; UniProt A3BU20, P27934, Q0J528
α-amylase 3B/3C / II-5/6 (α-Amy6;AmyII-5;AmyII-6;RAmy3B/Ramy3C;Amy1.7;Os09g0457800), EC 3.2.1.1 - Oryza sativa Japonica Group; GenBank BAD38369.1; UniProt A0A1B0SZS4, P27939, P27939, Q0J182
α-amylase, EC 3.2.1.1 - Triticum aestivum; GenBank AAA34259.1; UniProt P08117
α-amylase, EC 3.2.1.1 - Vigna angularis; GenBank BAC76729.1; UniProt Q7X9T1
α-amylase, EC 3.2.1.1 - Vigna mungo; GenBank CAA37217.1; UniProt P17859
α-amylase (AMY), EC 3.2.1.1 - Vigna radiata 1803517A 6
α-amylase, EC 3.2.1.1 - Zea mays; GenBank ACF88424.1; UniProt B4G231, Q41770
ORF, EC 3.2.1.1 - uncultured organism; GenBank AGU10738.1; UniProt T1W7I3